Metabolic network seed_Seed243231_1 of Geobacter sulfurreducens (strain ATCC 51573 / DSM 12127 / PCA): one group of reactions.

- H(+) (translocated) <=> H(+) [extracellular region]
- H(+) (translocated) <=> H(+) [cytoplasm]
- Glycolate oxidase (rxn08655): ubiquinol-8 + glyoxylate <=> ubiquinone-8 + glycolate [cytoplasm]. Genes: peg.1612 or peg.3274
- Glycolate oxidase (rxn08657): 2-demethylmenaquinone-8 + glycolate => 2-demethylmenaquinol-8 + glyoxylate [cytoplasm]. Genes: peg.1612 or peg.3274
- heptosyltransferase III (LPS core synthesis) (rxn08712): ADP-L-glycero-beta-D-manno-heptose + phospho-heptosyl-heptosyl-Kdo2-lipidA <=> ADP + H(+) + inner core oligosaccharide-lipid A [cytoplasm]. Genes: peg.2239
- thiazole phosphate synthesis (rxn09310): ATP + L-tyrosine + 1-deoxy-D-xylulose 5-phosphate + L-cysteine => 4-hydroxybenzyl alcohol + L-alanine + diphosphate + AMP + CO2 + H(+) + 4-methyl-5-(2-phosphooxyethyl)-thiazole + H2O [cytoplasm]. Genes: (peg.1855 and peg.584 and peg.585) or (peg.1998 and peg.584 and peg.585) or (peg.2554 and peg.584 and peg.585) or (peg.2768 and peg.584 and peg.585)
- R06063 (rxn04132): (S)-5-hydroxyisourate + H2O => (R)-allantoin + CO2 [cytoplasm]
- R06605 (rxn04457): (S)-2-oxo-4-hydroxy-4-carboxy-5-ureidoimidazoline + H(+) => (R)-allantoin + CO2 [cytoplasm]
- R06064 (rxn04133): (S)-5-hydroxyisourate + H2O => CO2 + allantoin [cytoplasm]
- NCAIR synthetase and NCAIR mutase (rxn05229): hydrogencarbonate + 5-amino-1-(5-phospho-beta-D-ribosyl)imidazole + ATP => ADP + H(+) + 5-amino-1-(5-phospho-D-ribosyl)imidazole-4-carboxylate + phosphate [cytoplasm]. Genes: peg.607 or peg.2293
- 1,4-alpha-glucan-branching enzyme (rxn05740): alpha-D-glucose 1-phosphate + glycogen(n-1) <=> Glycogen + phosphate [cytoplasm]. Genes: peg.2053 or peg.368
- rhamnosyltransferase I (LPS core biosynthesis) (rxn09225): inner core oligosaccharide-lipid A with Kdo(III) (E. coli) + dTDP-beta-L-rhamnose <=> dTDP + inner core oligosaccharide lipid A [cytoplasm]
- 4-amino-5-hydroxymethyl-2-methylpyrimidine synthetase (rxn09997): 2 4-amino-5-hydroxymethyl-2-methylpyrimidine + 2 H(+) + 2 glycolaldehyde + O2 + 2 phosphate <=> 2 5-amino-1-(5-phospho-beta-D-ribosyl)imidazole + 2 H2O [cytoplasm]. Genes: peg.600 or peg.2985
- palmitoyl-cardiolipin synthase (rxn10334): Palmitoylcardiolipin (B. subtilis) + glycerol <=> 2 Phosphatidylglycerol dihexadecanoyl [cytoplasm]. Genes: peg.3350
- myristoyl-cardiolipin synthase (rxn10335): 2 Phosphatidylglycerol ditetradecanoyl <=> Myristoylcardiolipin (B. subtilis) + glycerol [cytoplasm]. Genes: peg.3350
- stearoyl-cardiolipin synthase (rxn10336): Stearoylcardiolipin (B. subtilis) + glycerol <=> 2 Phosphatidylglycerol dioctadecanoyl [cytoplasm]. Genes: peg.3350
- isoheptadecanoyl-cardiolipin synthase (rxn10337): 2 Diisoheptadecanoylphosphatidylglycerol <=> Isoheptadecanoylcardiolipin (B. subtilis) + glycerol [cytoplasm]. Genes: peg.3350
- anteisoheptadecanoyl-cardiolipin synthase (rxn10338): 2 Dianteisoheptadecanoylphosphatidylglycerol <=> Anteisoheptadecanoylcardiolipin (B. subtilis) + glycerol [cytoplasm]. Genes: peg.3350
- isotetradecanoyl-cardiolipin synthase (rxn10339): Isotetradecanoylcardiolipin (B. subtilis) + glycerol <=> 2 Diisotetradecanoylphosphatidylglycerol [cytoplasm]. Genes: peg.3350
- isopentadecanoyl-cardiolipin synthase (rxn10340): 2 Diisopentadecanoylphosphatidylglycerol <=> Isopentadecanoylcardiolipin (B. subtilis) + glycerol [cytoplasm]. Genes: peg.3350
- anteisopentadecanoyl-cardiolipin synthase (rxn10341): 2 Dianteisopentadecanoylphosphatidylglycerol <=> Anteisopentadecanoylcardiolipin (B. subtilis) + glycerol [cytoplasm]. Genes: peg.3350
- isohexadecanoyl-cardiolipin synthase (rxn10342): 2 Diisohexadecanoylphosphatidylglycerol <=> Isohexadecanoylcardiolipin (B. subtilis) + glycerol [cytoplasm]. Genes: peg.3350
- 2-octaprenyl-6-methoxyphenol hydroxylase (rxn12224): 2-methoxy-6-(all-trans-octaprenyl)phenol + O2 => 6-methoxy-2-all-trans-octaprenyl-1,4-benzoquinone + H2O [cytoplasm]
- methionyl aminopeptidase (rxn12634): glycine + L-glutamate <=> Gly glu L + H2O [cytoplasm]. Genes: peg.2816 or peg.2008 or peg.302 or peg.330
- methionyl aminopeptidase (rxn12636): L-alanine + L-methionine <=> Met L ala L + H2O [cytoplasm]. Genes: peg.2816 or peg.2008 or peg.302 or peg.330
- methionyl aminopeptidase (rxn12638): Gly pro L + H2O => L-proline + glycine [cytoplasm]. Genes: peg.2816 or peg.2008 or peg.302 or peg.330
- methionyl aminopeptidase (rxn12640): L-alanine + L-glutamate <=> Ala L glu L + H2O [cytoplasm]. Genes: peg.2816 or peg.2008 or peg.302 or peg.330
- methionyl aminopeptidase (rxn12644): L-alanine + L-threonine <=> Ala L Thr L + H2O [cytoplasm]. Genes: peg.2816 or peg.2008 or peg.302 or peg.330
- methionyl aminopeptidase (rxn12645): L-asparagine + glycine <=> Gly asn L + H2O [cytoplasm]. Genes: peg.2816 or peg.2008 or peg.302 or peg.330
- LPS heptose kinase II (LPS core synthesis) (rxn08709): ADP + H(+) + phospho-heptosyl-phospho-heptosyl-heptosyl-Kdo2-lipidA <=> ATP + inner core oligosaccharide-lipid A [cytoplasm]
- glucosyltransferase I (LPS core synthesis) (rxn08618): UDP + galactosyl-inner core polysaccharide-lipid A <=> UDP-alpha-D-glucose + inner core oligosaccharide lipid A [cytoplasm]
- Peptidoglycan subunit synthesis (rxn10199): di-trans,octa-cis-undecaprenyl diphosphate + Peptidoglycan polymer (n subunits) <=> di-trans,octa-cis-undecaprenyl diphospho-[N-acetyl-alpha-D-glucosaminyl-(1->4)]-N-acetyl-alpha-D-muramoyl-L-alanyl-D-glutamyl-meso-2,6-diaminopimeloyl-D-alanyl-D-alanine + Peptidoglycan polymer (n-1 subunits) [cytoplasm]. Genes: peg.1550 or peg.3112
- heptosyltransferase IV (LPS core synthesis) (rxn08713): ADP-L-glycero-beta-D-manno-heptose + glucosyl-glucosyl-galactosyl-glucosyl-inner core oligosaccharide lipid A + 3 H(+) <=> ADP + Core oligosaccharide lipid A [cytoplasm]
- 3-deoxy-D-manno-octulosonic acid transferase III (LPS core biosynthesis) (rxn08954): CMP + inner core oligosaccharide-lipid A with Kdo(III) (E. coli) + H(+) <=> CMP-3-deoxy-beta-D-manno-octulosonate + phospho-heptosyl-phospho-heptosyl-heptosyl-Kdo2-lipidA [cytoplasm]
- (rxn11544): 2 ADP + diphosphate + Hydrogenobyrinate diamide + H(+) + 2 L-glutamate <=> 2 ATP + Hydrogenobyrinate + 2 L-glutamine + H2O [cytoplasm]. Genes: peg.2986
- succinate dehyrdogenase (rxn10126): FADH2 + ubiquinone-8 + 2 H(+) => FAD + ubiquinol-8 [cytoplasm]. Genes: peg.1168 and peg.1169
- [Acyl-carrier-protein] acetyltransferase (rxn05458): hexadecanoyl-CoA + ACP <=> CoA + palmitoyl-[acyl-carrier protein] [cytoplasm]. Genes: peg.239 or peg.1591
- [Acyl-carrier-protein] acetyltransferase (rxn05457): tetradecanoyl-CoA + ACP <=> CoA + myristoyl-[acyl-carrier protein] [cytoplasm]. Genes: peg.239 or peg.1591
- galactosyltransferase I (LPS core synthesis) (rxn08583): UDP + galactosyl-glucosyl-inner core oligosaccharide lipid A + H(+) <=> UDP-alpha-D-glucose + galactosyl-inner core polysaccharide-lipid A [cytoplasm]
- glucosyltransferase II (LPS core synthesis) (rxn08619): UDP + glucosyl-galactosyl-glucosyl-inner core oligosaccharide lipid A + H(+) <=> UDP-alpha-D-glucose + galactosyl-glucosyl-inner core oligosaccharide lipid A [cytoplasm]
- glucosyltransferase III (LPS core synthesis) (rxn08620): UDP + glucosyl-glucosyl-galactosyl-glucosyl-inner core oligosaccharide lipid A + H(+) <=> UDP-alpha-D-glucose + glucosyl-galactosyl-glucosyl-inner core oligosaccharide lipid A [cytoplasm]
- O-acetyl-L-homoserine acetate-lyase (L-homocysteine forming) (rxn06078): thiosulfate + O-acetyl-L-homoserine + Thioredoxin <=> L-homocysteine + acetate + sulfite + trdox [cytoplasm]. Genes: peg.2409 or peg.1174
- R03314 (rxn02374): L-glutamate 5-semialdehyde => (S)-1-pyrroline-5-carboxylate + H(+) + H2O [cytoplasm]
- LPS heptose kinase I (LPS core synthesis) (rxn08708): ADP + H(+) + phospho-heptosyl-heptosyl-Kdo2-lipidA <=> heptosyl-heptosyl-kdo2-lipidA + ATP [cytoplasm]
- Glycolate oxidase (rxn08656): menaquinone-8 + glycolate => menaquinol-8 + glyoxylate [cytoplasm]. Genes: peg.1612 or peg.3274
- 2C-methyl-D-erythritol 2,4 cyclodiphosphate dehydratase (rxn05293): 2-C-methyl-D-erythritol 2,4-cyclic diphosphate + NADH => NAD(+) + (2E)-4-hydroxy-3-methylbut-2-enyl diphosphate + H2O [cytoplasm]. Genes: peg.1448
- RXN0-5061.c (rxn08711): ADP-L-glycero-beta-D-manno-heptose + L-alpha-D-Hep-(1->5)-[alpha-Kdo-(2->4)]-alpha-Kdo-(2->6)-lipid A (E. coli) <=> ADP + heptosyl-heptosyl-kdo2-lipidA + H(+) [cytoplasm]. Genes: peg.1503 or peg.2243 or peg.3005
- S-adenosylmethione:2-demethylmenaquinone methyltransferase (rxn10094): S-adenosyl-L-methionine + 2-demethylmenaquinone-8 => S-adenosyl-L-homocysteine + menaquinone-8 + H(+) [cytoplasm]. Genes: peg.862
- R04175 (rxn02916): 6-amino-2-oxohexanoate => Delta(1)-piperideine-2-carboxylate + H2O [cytoplasm]
- (bio00176): 0.140266679860475 UTP + 0.20910125423645 GTP + 0.129876555426366 CTP + 0.00556904183921177 adenosylcob(III)alamin + 0.500058227660912 L-alanine + 0.0926226477873489 L-histidine + 0.234678731191541 L-asparagine + 0.215425708898665 L-proline + 0.00556904183921177 CoA + 0.00556904183921177 spermidine + 0.00556904183921177 Ca(2+) + 0.00556904183921177 S-adenosyl-L-methionine + 0.00556904183921177 FAD + 0.333545602425228 L-lysine + 0.438656697105253 L-leucine + 0.234678731191541 L-aspartate + 0.2825511109468 L-isoleucine + 0.0290879211175021 di-trans,octa-cis-undecaprenyl diphosphate + 0.0551573071093201 L-tryptophan + 0.00556904183921177 NAD(+) + 0.00556904183921177 NADP(+) + 0.411598395504455 L-valine + 40.1701382876085 ATP + 0.00556904183921177 menaquinone-8 + 0.13425080409627 L-tyrosine + 0.00556904183921177 Fe(2+) + 0.00556904183921177 Fe(3+) + 0.00556904183921177 Zn(2+) + 0.246646826130356 L-threonine + 0.00556904183921177 pyridoxal 5'-phosphate + 0.00556904183921177 2-demethylmenaquinone-8 + 0.00556904183921177 Mn(2+) + 0.00556904183921177 riboflavin + 0.00917653351726034 dATP + 0.59580298717143 glycine + 0.0143152668869194 dGTP + 0.0143152668869194 dCTP + 0.256013161299863 L-glutamine + 0.00917653351726034 dTTP + 0.0290879211175021 Core oligosaccharide lipid A + 0.0106480421341882 Dianteisoheptadecanoylphosphatidylglycerol + 0.0106480421341882 Diisoheptadecanoylphosphatidylglycerol + DNA replication + 0.00556904183921177 sulfate + 0.0106480421341882 Anteisoheptadecanoylcardiolipin (B. subtilis) + 0.0106480421341882 Isoheptadecanoylcardiolipin (B. subtilis) + 0.0106480421341882 Stearoylcardiolipin (B. subtilis) + 0.00556904183921177 Mg(2+) + 0.0106480421341882 Dianteisoheptadecanoylphosphatidylethanolamine + 0.0106480421341882 Diisoheptadecanoylphosphatidylethanolamine + 0.00556904183921177 Cu(2+) + 0.0106480421341882 phosphatidylethanolamine dioctadecanoyl + 0.00556904183921177 chloride + 0.0106480421341882 Phosphatidylglycerol dioctadecanoyl + 0.209701837406189 L-serine + 0.0889801841103183 L-cysteine + 0.149341010758254 L-methionine + 0.288274982439277 L-arginine + 0.00556904183921177 ACP + 0.256013161299863 L-glutamate + 0.180562127989944 L-phenylalanine + 0.0290879211175021 Peptidoglycan polymer (n subunits) + Protein biosynthesis + RNA transcription + 0.00556904183921177 Co(2+) + 0.00556904183921177 K(+) + 34.7964804613849 H2O => biomass + 40 ADP + 0.602399176323471 diphosphate + 0.00556904183921177 Cobinamide + 0.00556904183921177 5,6-dimethylbenzimidazole + 0.00556904183921177 Apoprotein [acyl carrier protein] + 0.0290879211175021 Peptidoglycan polymer (n-1 subunits) + 39.9944309581608 phosphate [cytoplasm]

Group: reactions without an EC number
